Chorismate biosynthesis in Candidatus Velamenicoccus archaeovorus

Class: Metabolic intermediate biosynthesis. Proteins placed by automatic annotation (unreviewed entries).

Sub-pathway: chorismate from D-erythrose 4-phosphate and phosphoenolpyruvate
Step 2 of 7: 3-dehydroquinate synthase (EC 4.2.3.4). Genes: aroB (BU251_03705, A0A410P444)
  7-phospho-2-dehydro-3-deoxy-D-arabino-heptonate = 3-dehydroquinate + phosphate [RHEA:21968]
Step 3 of 7: 3-dehydroquinate dehydratase (EC 4.2.1.10). Genes: aroQ (BU251_03820, A0A410P410)
  3-dehydroquinate = 3-dehydroshikimate + H2O [RHEA:21096]
Step 4 of 7: shikimate dehydrogenase (NADP(+)) (EC 1.1.1.25). Genes: aroE (BU251_00940, A0A410P2M5)
  shikimate + NADP(+) = 3-dehydroshikimate + NADPH + H(+) [RHEA:17737]
Step 5 of 7: shikimate kinase (EC 2.7.1.71). Genes: aroK (BU251_00955, A0A410P2H4)
  shikimate + ATP = 3-phosphoshikimate + ADP + H(+) [RHEA:13121]
Step 6 of 7: 3-phosphoshikimate 1-carboxyvinyltransferase (EC 2.5.1.19). Genes: aroA (BU251_05670, A0A410P552)
  3-phosphoshikimate + phosphoenolpyruvate = 5-O-(1-carboxyvinyl)-3-phosphoshikimate + phosphate [RHEA:21256]
Step 7 of 7: chorismate synthase (EC 4.2.3.5). Genes: aroC (BU251_00950, A0A410P2Z5)
  5-O-(1-carboxyvinyl)-3-phosphoshikimate = chorismate + phosphate [RHEA:21020]
